One subsystem of ecModel_batch_curated (Yeast-Species-GEMs, ec_Schizosaccharomyces_pombe_GEM), a genome-scale metabolic model of Schizosaccharomyces pombe: 54 reactions and 20 genes.

reaction | equation | compartment | EC | gene rule | PMID
galactokinase (No1) | ATP + D-galactose + 4.9781e-06 prot_Q9HDU2 -> ADP + alpha-D-galactose 1-phosphate + H+ | cytoplasm | - | GAL1_SCHPO | -
galactose-1-phosphate uridylyltransferase (No1) | alpha-D-galactose 1-phosphate + H+ + UTP + 2.8144e-07 prot_Q9HDU5 -> diphosphate + UDP-D-galactose | cytoplasm | - | GAL7_SCHPO | -
UDPglucose 4-epimerase (reversible) (arm) | UDP-D-galactose -> pmet_r_1070_REV | cytoplasm | - | UGE1_SCHPO or GAL10_SCHPO | -
UDPglucose 4-epimerase (reversible) (No1) | 9.5129e-07 prot_Q9Y7X5 + pmet_r_1070_REV -> UDP-D-glucose | cytoplasm | - | UGE1_SCHPO | -
UDPglucose 4-epimerase (arm) | UDP-D-glucose -> pmet_r_1070 | cytoplasm | - | UGE1_SCHPO or GAL10_SCHPO | -
UDPglucose 4-epimerase (No1) | pmet_r_1070 + 9.5129e-07 prot_Q9Y7X5 -> UDP-D-galactose | cytoplasm | - | UGE1_SCHPO | -
UDPglucose--hexose-1-phosphate uridylyltransferase (reversible) (No1) | D-glucose 1-phosphate + UDP-D-galactose + 2.8144e-07 prot_Q9HDU5 -> alpha-D-galactose 1-phosphate + UDP-D-glucose | cytoplasm | - | GAL7_SCHPO | -
UDPglucose--hexose-1-phosphate uridylyltransferase (No1) | alpha-D-galactose 1-phosphate + UDP-D-glucose + 2.8144e-07 prot_Q9HDU5 -> D-glucose 1-phosphate + UDP-D-galactose | cytoplasm | - | GAL7_SCHPO | -
UTP-glucose-1-phosphate uridylyltransferase (arm) | D-glucose 1-phosphate + H+ + UTP -> pmet_r_1084 | cytoplasm | - | UGPA1_SCHPO or UGPA2_SCHPO | -
UTP-glucose-1-phosphate uridylyltransferase (No1) | pmet_r_1084 + 6.9444e-06 prot_P78811 -> diphosphate + UDP-D-glucose | cytoplasm | - | UGPA1_SCHPO | -
UTP-glucose-1-phosphate uridylyltransferase (reversible) (arm) | diphosphate + UDP-D-glucose -> pmet_r_1084_REV | cytoplasm | - | UGPA1_SCHPO or UGPA2_SCHPO | -
UTP-glucose-1-phosphate uridylyltransferase (reversible) (No1) | 4.3745e-05 prot_P78811 + pmet_r_1084_REV -> D-glucose 1-phosphate + H+ + UTP | cytoplasm | - | UGPA1_SCHPO | -
phosphoglucomutase (reversible) (No1) | D-glucose 1-phosphate + 0.00037538 prot_O74374 -> D-glucose 6-phosphate | cytoplasm | - | PGM_SCHPO | -
glucose-6-phosphate isomerase (No1) | D-glucose 6-phosphate + 2.7778e-07 prot_P78917 -> D-fructose 6-phosphate | cytoplasm | - | G6PI_SCHPO | -
glutamine-fructose-6-phosphate transaminase (No1) | D-fructose 6-phosphate + L-glutamine + 7.8247e-06 prot_Q09740 -> alpha-D-glucosamine 6-phosphate + L-glutamate | cytoplasm | - | GFA1_SCHPO | -
N-acetylglucosamine-6-phosphate synthase (No1) | acetyl-CoA + alpha-D-glucosamine 6-phosphate + 7.3099e-06 prot_O13738 -> CoA + H+ + N-acetyl-D-glucosamine 6-phosphate | cytoplasm | - | GNA1_SCHPO | -
phosphoacetylglucosamine mutase (arm) | N-acetyl-D-glucosamine 6-phosphate -> pmet_r_0882 | cytoplasm | - | AGM2_SCHPO or AGM1_SCHPO | -
phosphoacetylglucosamine mutase (No1) | pmet_r_0882 + 9.4482e-05 prot_Q09770 -> N-acetyl-alpha-D-glucosamine 1-phosphate | cytoplasm | - | AGM2_SCHPO | -
UDP-N-acetylglucosamine diphosphorylase (No1) | H+ + N-acetyl-alpha-D-glucosamine 1-phosphate + UTP + 7.8691e-05 prot_O94617 -> diphosphate + UDP-N-acetyl-alpha-D-glucosamine | cytoplasm | - | UAP1_SCHPO | -
chitin synthase (No1) | UDP-N-acetyl-alpha-D-glucosamine + 6.8477e-07 prot_P30597 -> chitin + H+ + UDP | cytoplasm | - | CHS1_SCHPO | -
UDP-N-acetylglucosamine diphosphorylase (reversible) (No1) | diphosphate + UDP-N-acetyl-alpha-D-glucosamine + 3.3069e-05 prot_O94617 -> H+ + N-acetyl-alpha-D-glucosamine 1-phosphate + UTP | cytoplasm | - | UAP1_SCHPO | -
phosphoacetylglucosamine mutase (reversible) (arm) | N-acetyl-alpha-D-glucosamine 1-phosphate -> pmet_r_0882_REV | cytoplasm | - | AGM2_SCHPO or AGM1_SCHPO | -
phosphoacetylglucosamine mutase (reversible) (No1) | 9.4482e-05 prot_Q09770 + pmet_r_0882_REV -> N-acetyl-D-glucosamine 6-phosphate | cytoplasm | - | AGM2_SCHPO | -
N-acetylglucosamine-6-phosphate synthase (reversible) (No1) | CoA + H+ + N-acetyl-D-glucosamine 6-phosphate + 7.3099e-06 prot_O13738 -> acetyl-CoA + alpha-D-glucosamine 6-phosphate | cytoplasm | - | GNA1_SCHPO | -
phosphoglucosamine mutase (reversible) (arm) | alpha-D-glucosamine 6-phosphate -> pmet_r_0890_REV | cytoplasm | - | AGM2_SCHPO or AGM1_SCHPO | -
phosphoglucosamine mutase (reversible) (No1) | 9.4482e-05 prot_Q09770 + pmet_r_0890_REV -> alpha-D-glucosamine 1-phosphate | cytoplasm | - | AGM2_SCHPO | -
phosphoglucosamine mutase (arm) | alpha-D-glucosamine 1-phosphate -> pmet_r_0890 | cytoplasm | - | AGM2_SCHPO or AGM1_SCHPO | -
phosphoglucosamine mutase (No1) | 9.4482e-05 prot_Q09770 + pmet_r_0890 -> alpha-D-glucosamine 6-phosphate | cytoplasm | - | AGM2_SCHPO | -
phosphoglucosamine mutase (No2) | 9.4482e-05 prot_Q09687 + pmet_r_0890 -> alpha-D-glucosamine 6-phosphate | cytoplasm | - | AGM1_SCHPO | -
phosphoglucosamine mutase (reversible) (No2) | 9.4482e-05 prot_Q09687 + pmet_r_0890_REV -> alpha-D-glucosamine 1-phosphate | cytoplasm | - | AGM1_SCHPO | -
phosphoacetylglucosamine mutase (reversible) (No2) | 9.4482e-05 prot_Q09687 + pmet_r_0882_REV -> N-acetyl-D-glucosamine 6-phosphate | cytoplasm | - | AGM1_SCHPO | -
phosphoacetylglucosamine mutase (No2) | pmet_r_0882 + 9.4482e-05 prot_Q09687 -> N-acetyl-alpha-D-glucosamine 1-phosphate | cytoplasm | - | AGM1_SCHPO | -
glucose-6-phosphate isomerase (reversible) (No1) | D-fructose 6-phosphate + 4.2735e-07 prot_P78917 -> D-glucose 6-phosphate | cytoplasm | - | G6PI_SCHPO | -
phosphoglucomutase (No1) | D-glucose 6-phosphate + 0.00037538 prot_O74374 -> D-glucose 1-phosphate | cytoplasm | - | PGM_SCHPO | -
mannose-6-phosphate isomerase (reversible) (No1) | D-fructose 6-phosphate + 1.9701e-06 prot_O43014 -> D-mannose 6-phosphate | cytoplasm | - | MPI_SCHPO | -
mannose-6-phosphate isomerase (No1) | D-mannose 6-phosphate + 1.3889e-05 prot_O43014 -> D-fructose 6-phosphate | cytoplasm | - | MPI_SCHPO | -
phosphomannomutase (reversible) (No1) | D-mannose 6-phosphate + 2.775e-05 prot_Q9UTJ2 -> D-mannose 1-phosphate | cytoplasm | - | PMM_SCHPO | -
mannose-1-phosphate guanylyltransferase (No1) | D-mannose 1-phosphate + GTP + H+ + 1.418e-06 prot_O74484 -> diphosphate + GDP-alpha-D-mannose | cytoplasm | - | MPG1_SCHPO | -
phosphomannomutase (No1) | D-mannose 1-phosphate + 6.3131e-05 prot_Q9UTJ2 -> D-mannose 6-phosphate | cytoplasm | - | PMM_SCHPO | -
UTP-glucose-1-phosphate uridylyltransferase (reversible) (No2) | 4.3745e-05 prot_O59819 + pmet_r_1084_REV -> D-glucose 1-phosphate + H+ + UTP | cytoplasm | - | UGPA2_SCHPO | -
UTP-glucose-1-phosphate uridylyltransferase (No2) | pmet_r_1084 + 6.9444e-06 prot_O59819 -> diphosphate + UDP-D-glucose | cytoplasm | - | UGPA2_SCHPO | -
UDPglucose 4-epimerase (No2) | pmet_r_1070 + 1.0684e-07 prot_Q9HDU3 -> UDP-D-galactose | cytoplasm | - | GAL10_SCHPO | -
UDPglucose 4-epimerase (reversible) (No2) | 1.0684e-07 prot_Q9HDU3 + pmet_r_1070_REV -> UDP-D-glucose | cytoplasm | - | GAL10_SCHPO | -
hexokinase (D-fructose:ATP) (No1) | ATP + D-fructose + 4.4587e-06 prot_Q09756 -> ADP + D-fructose 6-phosphate + H+ | cytoplasm | - | HXK1_SCHPO | -
hexokinase (D-glucose:ATP) (arm) | ATP + D-glucose -> pmet_r_0534 | cytoplasm | - | HXK2_SCHPO or HXK1_SCHPO | -
hexokinase (D-glucose:ATP) (No1) | pmet_r_0534 + 0.00016633 prot_P50521 -> ADP + D-glucose 6-phosphate + H+ | cytoplasm | - | HXK2_SCHPO | -
hexokinase (D-glucose:ATP) (No2) | 0.00016633 prot_Q09756 + pmet_r_0534 -> ADP + D-glucose 6-phosphate + H+ | cytoplasm | - | HXK1_SCHPO | -
hexokinase (D-mannose:ATP) (No1) | ATP + D-mannose + 4.4587e-06 prot_Q09756 -> ADP + D-mannose 6-phosphate + H+ | cytoplasm | - | HXK1_SCHPO | -
phosphopentomutase (arm) | alpha-D-ribose 1-phosphate(2-) -> pmet_r_0907 | cytoplasm | - | PGM_SCHPO or PGM3_SCHPO | -
phosphopentomutase (No1) | 0.00037538 prot_O74374 + pmet_r_0907 -> ribose-5-phosphate | cytoplasm | - | PGM_SCHPO | -
phosphopentomutase (reversible) (arm) | ribose-5-phosphate -> pmet_r_0907_REV | cytoplasm | - | PGM_SCHPO or PGM3_SCHPO | -
phosphopentomutase (reversible) (No1) | 0.00037538 prot_O74374 + pmet_r_0907_REV -> alpha-D-ribose 1-phosphate(2-) | cytoplasm | - | PGM_SCHPO | -
phosphopentomutase (reversible) (No2) | 1.6057e-06 prot_O74478 + pmet_r_0907_REV -> alpha-D-ribose 1-phosphate(2-) | cytoplasm | - | PGM3_SCHPO | -
phosphopentomutase (No2) | pmet_r_0907 + 1.6057e-06 prot_O74478 -> ribose-5-phosphate | cytoplasm | - | PGM3_SCHPO | -

Genes: CHS1_SCHPO, GAL1_SCHPO, GAL7_SCHPO, G6PI_SCHPO, GFA1_SCHPO, HXK1_SCHPO, HXK2_SCHPO, MPG1_SCHPO, MPI_SCHPO, GNA1_SCHPO, AGM2_SCHPO, AGM1_SCHPO, PGM_SCHPO, PMM_SCHPO, PGM3_SCHPO, UAP1_SCHPO, UGE1_SCHPO, GAL10_SCHPO, UGPA1_SCHPO, UGPA2_SCHPO

Subsystem: Amino sugar and nucleotide sugar metabolism